MapMan bin: Vesicle trafficking > Golgi-ER retrograde trafficking > Coat protein I (COPI) coatomer machinery > coat protein complex > cargo adaptor F-subcomplex
Species: Schrenkiella parvula
Database: MapMan bin assignment (PLAZA 5.0)
Identifier: 22.2.1.1.4
Parent bin: Vesicle trafficking > Golgi-ER retrograde trafficking > Coat protein I (COPI) coatomer machinery > coat protein complex
Child terms with annotated genes: Vesicle trafficking > Golgi-ER retrograde trafficking > Coat protein I (COPI) coatomer machinery > coat protein complex > cargo adaptor F-subcomplex > subunit beta (2); Vesicle trafficking > Golgi-ER retrograde trafficking > Coat protein I (COPI) coatomer machinery > coat protein complex > cargo adaptor F-subcomplex > subunit gamma (2); Vesicle trafficking > Golgi-ER retrograde trafficking > Coat protein I (COPI) coatomer machinery > coat protein complex > cargo adaptor F-subcomplex > subunit delta (1); Vesicle trafficking > Golgi-ER retrograde trafficking > Coat protein I (COPI) coatomer machinery > coat protein complex > cargo adaptor F-subcomplex > subunit zeta (3)

Vesicle trafficking > Golgi-ER retrograde trafficking > Coat protein I (COPI) coatomer machinery > coat protein complex > cargo adaptor F-subcomplex > subunit beta (2):
Sp6g18820 Sp7g29340

Vesicle trafficking > Golgi-ER retrograde trafficking > Coat protein I (COPI) coatomer machinery > coat protein complex > cargo adaptor F-subcomplex > subunit gamma (2):
Sp3g29400 Sp7g32250

Vesicle trafficking > Golgi-ER retrograde trafficking > Coat protein I (COPI) coatomer machinery > coat protein complex > cargo adaptor F-subcomplex > subunit delta (1):
Sp6g37790

Vesicle trafficking > Golgi-ER retrograde trafficking > Coat protein I (COPI) coatomer machinery > coat protein complex > cargo adaptor F-subcomplex > subunit zeta (3):
Sp2g03610, Sp3g08130, Sp6g09340
